A KEGG organism pathway
Organism: Alcaligenes ammonioxydans (Prokaryotes > Bacteria > Betaproteobacteria > Alcaligenes)
The steps and any description are KEGG's general ones. This genome's genes are matched to them by orthology.

## Reactions
- Geranylgeranyl diphosphate => Prephytoene diphosphate. 2 Geranylgeranyl diphosphate <=> Diphosphate + Prephytoene diphosphate (R02065, EC 2.5.1.32). Catalysed by 15-cis-phytoene synthase: hpnD (FE795_05420).
- Prephytoene diphosphate => 15-cis-Phytoene. Prephytoene diphosphate <=> Diphosphate + 15-cis-Phytoene (R04218, EC 2.5.1.32). Catalysed by 15-cis-phytoene synthase: hpnD.
- Prephytoene diphosphate => 15-cis-Phytoene. Prephytoene diphosphate <=> all-trans-Phytoene + Diphosphate (R07270, EC 2.5.1.32). Catalysed by 15-cis-phytoene synthase: hpnD.

The pathway described above: Carotenoid biosynthesis - Alcaligenes ammonioxydans
KEGG pathway aamm00906
Class: Metabolism > Metabolism of terpenoids and polyketides
